Valine, leucine and isoleucine biosynthesis - Chryseotalea sp. WA131a
KEGG pathway chrw00290
Organism: Chryseotalea sp. WA131a (Prokaryotes > Bacteria > Bacteroidota > Chryseotalea)
Genes are placed on KEGG's reference pathway by orthology. The organism may not use every step.
Only part of this genome's gene assignments is listed here.
Class: Metabolism > Amino acid metabolism

## Leucine biosynthesis, 2-oxoisovalerate => 2-oxoisocaproate (module M00432, complete in this genome)
Step 1: 3-Methyl-2-oxobutanoic acid + Acetyl-CoA => alpha-Isopropylmalate. Reaction R01213.
Step 2: alpha-Isopropylmalate <=> (2R,3S)-3-Isopropylmalate. alpha-Isopropylmalate <=> 2-Isopropylmaleate + H2O (R03968, EC 4.2.1.33). Catalysed by 3-isopropylmalate/(R)-2-methylmalate dehydratase large subunit: leuC (KA713_18750); 3-isopropylmalate/(R)-2-methylmalate dehydratase small subunit: leuD (KA713_18745). Then: (2R,3S)-3-Isopropylmalate <=> 2-Isopropylmaleate + H2O (R04001, EC 4.2.1.33). Catalysed by 3-isopropylmalate/(R)-2-methylmalate dehydratase large subunit: leuC; 3-isopropylmalate/(R)-2-methylmalate dehydratase small subunit: leuD.
Step 3: (2R,3S)-3-Isopropylmalate => 4-Methyl-2-oxopentanoate. (2R,3S)-3-Isopropylmalate + NAD+ <=> (2S)-2-Isopropyl-3-oxosuccinate + NADH + H+ (R04426, EC 1.1.1.85). Catalysed by 3-isopropylmalate dehydrogenase: leuB (KA713_18740). Then: 4-Methyl-2-oxopentanoate + CO2 <=> (2S)-2-Isopropyl-3-oxosuccinate (R01652). Non-enzymatic.

## Valine/isoleucine biosynthesis, pyruvate => valine / 2-oxobutanoate => isoleucine (module M00019, partly present)
Step 1: Pyruvate => (S)-2-Acetolactate. (S)-2-Acetolactate + CO2 <=> 2 Pyruvate (R00226, EC 2.2.1.6). Catalysed by acetolactate synthase I/II/III large subunit: ilvB (KA713_20065).
Step 2: (S)-2-Acetolactate <=> 3-Hydroxy-3-methyl-2-oxobutanoic acid (R05071, EC 1.1.1.86). Catalysed by ketol-acid reductoisomerase: ilvC (KA713_20075).
Step 3: 3-Hydroxy-3-methyl-2-oxobutanoic acid <=> (R)-2,3-Dihydroxy-3-methylbutanoate. (R)-2,3-Dihydroxy-3-methylbutanoate + NADP+ <=> 3-Hydroxy-3-methyl-2-oxobutanoic acid + NADPH + H+ (R04440, EC 1.1.1.86). Catalysed by ketol-acid reductoisomerase: ilvC.
- Alternative to steps 2-3: (S)-2-Acetolactate => (R)-2,3-Dihydroxy-3-methylbutanoate. (R)-2,3-Dihydroxy-3-methylbutanoate + NADP+ <=> (S)-2-Acetolactate + NADPH + H+ (R04439, EC 1.1.1.86). Catalysed by ketol-acid reductoisomerase: ilvC.
Step 4: (R)-2,3-Dihydroxy-3-methylbutanoate => 3-Methyl-2-oxobutanoic acid. (R)-2,3-Dihydroxy-3-methylbutanoate <=> 3-Methyl-2-oxobutanoic acid + H2O (R04441, EC 4.2.1.9). Catalysed by dihydroxy-acid dehydratase: ilvD (KA713_20060).
Step 5: 3-Methyl-2-oxobutanoic acid => L-Valine. Reaction R01214.
Step 6: New starting compound: 2-Oxobutanoate => (S)-2-Aceto-2-hydroxybutanoate. Pyruvate + 2-Oxobutanoate <=> (S)-2-Aceto-2-hydroxybutanoate + CO2 (R08648, EC 2.2.1.6). Catalysed by acetolactate synthase I/II/III large subunit: ilvB.
Step 7: (S)-2-Aceto-2-hydroxybutanoate <=> (R)-3-Hydroxy-3-methyl-2-oxopentanoate (R05069, EC 1.1.1.86). Catalysed by ketol-acid reductoisomerase: ilvC.
Step 8: (R)-3-Hydroxy-3-methyl-2-oxopentanoate <=> (R)-2,3-Dihydroxy-3-methylpentanoate. (R)-2,3-Dihydroxy-3-methylpentanoate + NADP+ <=> (R)-3-Hydroxy-3-methyl-2-oxopentanoate + NADPH + H+ (R05068, EC 1.1.1.86). Catalysed by ketol-acid reductoisomerase: ilvC.
Step 9: (R)-2,3-Dihydroxy-3-methylpentanoate => (S)-3-Methyl-2-oxopentanoic acid. (R)-2,3-Dihydroxy-3-methylpentanoate <=> (S)-3-Methyl-2-oxopentanoic acid + H2O (R05070, EC 4.2.1.9). Catalysed by dihydroxy-acid dehydratase: ilvD.
Step 10: (S)-3-Methyl-2-oxopentanoic acid => L-Isoleucine. Reaction R02199.

## Isoleucine biosynthesis, pyruvate => 2-oxobutanoate (module M00535, partly present)
Step 1: Pyruvate => (R)-2-Methylmalate. Reaction R07399.
Step 2: (R)-2-Methylmalate => 2-Methylmaleate. (R)-2-Methylmalate <=> 2-Methylmaleate + H2O (R03896, EC 4.2.1.35). Catalysed by 3-isopropylmalate/(R)-2-methylmalate dehydratase large subunit: leuC; 3-isopropylmalate/(R)-2-methylmalate dehydratase small subunit: leuD.
Step 3: 2-Methylmaleate => D-erythro-3-Methylmalate. 2-Methylmaleate + H2O <=> D-erythro-3-Methylmalate (R03898, EC 4.2.1.35). Catalysed by 3-isopropylmalate/(R)-2-methylmalate dehydratase large subunit: leuC; 3-isopropylmalate/(R)-2-methylmalate dehydratase small subunit: leuD.
Step 4: D-erythro-3-Methylmalate => 2-Oxobutanoate. 2-Oxobutanoate + CO2 + NADH + H+ <=> D-erythro-3-Methylmalate + NAD+ (R00994, EC 1.1.1.85). Catalysed by 3-isopropylmalate dehydrogenase: leuB.

## Modules complete in this genome
- Leucine biosynthesis, 2-oxoisovalerate => 2-oxoisocaproate (M00432)
